# Predicted complex DNAJC2-HSPA14-NUDT14
Organism: Homo sapiens
Complex Portal accession: CPX-25090

Components:
- NUDT14 (Uridine diphosphate glucose pyrophosphatase NUDT14, UniProt O95848)
- HSPA14 (Heat shock 70 kDa protein 14, UniProt Q0VDF9)
- DNAJC2 (DnaJ homolog subfamily C member 2, UniProt Q99543)

hu.MAP: huMAP3_05137.1
Evidence: machine learning method evidence used in automatic assertion (ECO:0008004)